IMP biosynthesis via salvage pathway in Companilactobacillus halodurans

Class: Purine metabolism. Proteins placed by automatic annotation (unreviewed entries).

Sub-pathway: IMP from hypoxanthine
Step 1 of 1: hypoxanthine phosphoribosyltransferase (EC 2.4.2.8). Genes: hpt (FHL05_02265, A0A5P0ZUK8)
  GMP + diphosphate = guanine + 5-phospho-alpha-D-ribose 1-diphosphate [RHEA:25424]
  IMP + diphosphate = hypoxanthine + 5-phospho-alpha-D-ribose 1-diphosphate [RHEA:17973]
